# Peroxisome - Amycolatopsis albispora
KEGG pathway aab04146
Organism: Amycolatopsis albispora (Prokaryotes > Bacteria > Actinomycetota > Amycolatopsis)
Derived from the reference map by orthology, which does not show that the pathway is active here.
Class: Cellular Processes > Transport and catabolism

Genes
- A4R43_16240: carnitine dehydratase [K01796; EC 5.1.99.4]
- A4R43_23645: acyl-CoA oxidase [K00232; EC 1.3.3.6]
- A4R43_01635: fatty-acid--CoA ligase [K01897; EC 6.2.1.3]
- A4R43_07110: AMP-dependent synthetase [K01897; EC 6.2.1.3]
- A4R43_10925: acyl-CoA synthetase [K01897; EC 6.2.1.3]
- A4R43_15900: acyl-CoA synthetase [K01897; EC 6.2.1.3]
- A4R43_16390: long-chain fatty acid--CoA ligase [K01897; EC 6.2.1.3]
- A4R43_30175: AMP-dependent synthetase [K01897; EC 6.2.1.3]
- A4R43_32870: acyl-CoA synthetase [K01897; EC 6.2.1.3]
- A4R43_35315: acyl-CoA synthetase [K01897; EC 6.2.1.3]
- A4R43_36035: NADH pyrophosphatase [K03426; EC 3.6.1.22]
- A4R43_25495: alkyldihydroxyacetonephosphate synthase [K00803; EC 2.5.1.26]
- A4R43_03455: serine--glyoxylate aminotransferase [K00830; EC 2.6.1.44, 2.6.1.45, 2.6.1.51]
- A4R43_10515: serine--glyoxylate aminotransferase [K00830; EC 2.6.1.44, 2.6.1.45, 2.6.1.51]
- A4R43_24785: isocitrate dehydrogenase [K00031; EC 1.1.1.42]
- A4R43_34595: isocitrate dehydrogenase [K00031; EC 1.1.1.42]
- A4R43_00330: hydroxymethylglutaryl-CoA lyase [K01640; EC 4.1.3.4]
- A4R43_02110: hydroxymethylglutaryl-CoA lyase [K01640; EC 4.1.3.4]
- A4R43_13165: hydroxymethylglutaryl-CoA lyase [K01640; EC 4.1.3.4]
- A4R43_35225: hydroxymethylglutaryl-CoA lyase [K01640; EC 4.1.3.4]
- katE (A4R43_08010): catalase HPII [K03781; EC 1.11.1.6]
- A4R43_27305: catalase [K03781; EC 1.11.1.6]
- A4R43_20965: hypothetical protein [K04565; EC 1.15.1.1]
- A4R43_32220: superoxide dismutase [K04565; EC 1.15.1.1]
- A4R43_25765: superoxide dismutase [K04564; EC 1.15.1.1]
